Organism: Phyllostachys edulis

Inferred computationally, by protein orthology, from the curated rice pathway; names of forms and residue numbers follow that pathway's proteins.

Steps (the source gives no order):

Step 1. Expression of XXT1
Outputs: Homologues of XXT1
Takes place in: cell wall
Where:
  Homologues of XXT1 = any of PH01000944G0600, PH01001371G0320, PH01001587G0080

Step 2. Expression of CSLD1
Outputs: Homologues of CSLD3 - cellulose synthase-like protein D3 (LOC_OS08G25710.1)
Takes place in: plasma membrane
Where:
  Homologues of CSLD3 - cellulose synthase-like protein D3 (LOC_OS08G25710.1) = any of PH01000083G1270, PH01002699G0130

Step 3. Expression of EXPA17
Outputs: PH01000083G0540
Takes place in: cell wall

Step 4. Expression of FH1
Outputs: PH01000042G1430
Takes place in: plasma membrane

Step 5. Expression of AUX1
Outputs: Homologues of AUX1
Takes place in: plasma membrane
Where:
  Homologues of AUX1 = any of PH01000090G0510, PH01000373G0290, PH01000339G0320, PH01000413G0700, PH01000004G3230, PH01003226G0090, PH01001222G0340

Step 6. Expression of NOX3
Outputs: Homologues of NOX3
Takes place in: plasma membrane
Where:
  Homologues of NOX3 = any of PH01000464G0470, PH01000022G1180, PH01000054G2420

Step 7. Expression of ABIL2
Outputs: Homologues of PP2C-like
Takes place in: cytosol
Where:
  Homologues of PP2C-like = any of PH01000633G0720, PH01000502G0520, PH01001310G0310, PH01000271G0300, PH01001210G0540, PH01000241G0070

Genes (23): PH01000004G3230, PH01000022G1180, PH01000042G1430, PH01000054G2420, PH01000083G0540, PH01000083G1270, PH01000090G0510, PH01000241G0070, PH01000271G0300, PH01000339G0320, PH01000373G0290, PH01000413G0700, PH01000464G0470, PH01000502G0520, PH01000633G0720, PH01000944G0600, PH01001210G0540, PH01001222G0340, PH01001310G0310, PH01001371G0320, PH01001587G0080, PH01002699G0130, PH01003226G0090

Name of the pathway: Development of root hair
Plant Reactome R-PED-9639861; GO: root hair cell development (GO:0080147)

Parent pathway: Root structure development